Nucleotide salvage pathway in Stobaculum longum ACC2
Subsystem of AGORA2 Stobaculum longum ACC2, a genome-scale metabolic model of Stobaculum longum ACC2, version 2.01. It holds 4 reactions and 3 genes.
Reactions are grouped by the subsystem they have in other AGORA2 strains.

1. Adenine Phosphoribosyltransferase, EC 2.4.2.7, 2.4.2.8
   Adenine + 5-Phospho-alpha-D-ribose 1-diphosphate → AMP + Diphosphate  (cytoplasm)
   Genes: HMPREF9623_RS02010

2. Guanine Phosphoribosyltransferase, EC 2.4.2.22, 2.4.2.7, 2.4.2.8
   Guanine + 5-Phospho-alpha-D-ribose 1-diphosphate → GMP + Diphosphate  (cytoplasm)
   Genes: HMPREF9623_RS05385

3. Hypoxanthine Phosphoribosyltransferase (Hypoxanthine), EC 2.4.2.8
   Hypoxanthine + 5-Phospho-alpha-D-ribose 1-diphosphate → IMP + Diphosphate  (cytoplasm)
   Genes: HMPREF9623_RS05385

4. uracil phosphoribosyltransferase, EC 2.4.2.9
   5-Phospho-alpha-D-ribose 1-diphosphate + uracil → Diphosphate + UMP  (cytoplasm)
   Genes: unknown gene and HMPREF9623_RS01900